Phlda3
Organism: Rattus norvegicus (translated from human by orthology)
Identifier: Q5PQT7
Protein name: Pleckstrin homology-like domain family A member 3

Regulation collected from pathway and interaction resources:
- A0A0G2JSI8 regulates transcription of Phlda3 [HTRIdb; PMID 20610535]
- A6IUK8 regulates transcription of Phlda3 [HTRIdb; PMID 21245298]
- Tp53 (Cellular tumor antigen p53) induces transcription of Phlda3 [JASPAR, PAZAR, ReMap, TFactS, DoRothEA confidence B; PMID 21394211]